L-threonine biosynthesis in Azospirillum lipoferum

Class: Amino-acid biosynthesis. Proteins placed by automatic annotation (unreviewed entries).

Sub-pathway: L-threonine from L-aspartate
Step 1 of 5: aspartate kinase (EC 2.7.2.4). Genes: FZ942_29780 (A0A5A9GFL4)
  L-aspartate + ATP = 4-phospho-L-aspartate + ADP [RHEA:23776]
Step 2 of 5: aspartate-semialdehyde dehydrogenase (EC 1.2.1.11). Genes: asd (FZ942_23795, A0A5A9GIB9), asd (FZ942_02925, A0A5A9GUJ1)
  L-aspartate 4-semialdehyde + phosphate + NADP(+) = 4-phospho-L-aspartate + NADPH + H(+) [RHEA:24284]
Step 4 of 5: homoserine kinase (EC 2.7.1.39). Genes: thrB (FZ942_06860, A0A5A9GWL2)
  L-homoserine + ATP = O-phospho-L-homoserine + ADP + H(+) [RHEA:13985]
Step 5 of 5: threonine synthase (EC 4.2.3.1). Genes: FZ942_08545 (A0A5A9GTI5)
  O-phospho-L-homoserine + H2O = L-threonine + phosphate [RHEA:10840]

Not placed at a step:
Other members. Genes: FZ942_09350 (A0A5A9GV42)
